Polypeptide chain elongation in Flavobacterium macacae

Class: Protein biosynthesis. Proteins placed by automatic annotation (unreviewed entries).

Other members. Genes: efp (EG849_03425, A0A3P3WE05)
